Nitrogen metabolism - Streptomyces thermocarboxydus K155
KEGG pathway sthc00910
Organism: Streptomyces thermocarboxydus K155
Projected from a reference pathway through KEGG orthologs, so not all of it need apply to this organism.
Only part of this genome's gene assignments is listed here.
Class: Metabolism > Energy metabolism

## Reactions
- L-Glutamate <=> Ammonia. L-Glutamate + NADP+ + H2O <=> 2-Oxoglutarate + Ammonia + NADPH + H+ (R00248, EC 1.4.1.13, 1.4.1.4). Catalysed by glutamate dehydrogenase (NADP+): gdhA (AY578_19535); glutamate synthase (NADPH) large chain: gltB (AY578_08130).
- L-Glutamine => L-Glutamate. 2 L-Glutamate + NADP+ <=> L-Glutamine + 2-Oxoglutarate + NADPH + H+ (R00114, EC 1.4.1.13). Catalysed by glutamate synthase (NADPH) large chain: gltB.
